Organism: Danio rerio

Receptors in cell-cell communication lists:
rtn4r: listed by ConnectomeDB2025; inferred from the human pair; PMID 17189258

Ligand: rtn2a